Organism: Caldicoprobacter faecalis. Proteins placed by automatic annotation (unreviewed entries).

Member: preQ1 synthase (EC 1.7.1.13). Genes: queF (SAMN05444406_12726, A0A1I5XJU4)
  7-aminomethyl-7-carbaguanine + 2 NADP(+) = 7-cyano-7-carbaguanine + 2 NADPH + 3 H(+) [RHEA:13409]
Member: tRNA-guanosine(34) preQ1 transglycosylase (EC 2.4.2.29). Genes: tgt (SAMN05444406_11145, A0A1I5VJ87)
  7-aminomethyl-7-carbaguanine + guanosine(34) in tRNA = 7-aminomethyl-7-carbaguanosine(34) in tRNA + guanine [RHEA:24104]
Member: S-adenosylmethionine:tRNA ribosyltransferase-isomerase (EC 2.4.99.17). Genes: queA (SAMN05444406_11144, A0A1I5VIM7)
  7-aminomethyl-7-carbaguanosine(34) in tRNA + S-adenosyl-L-methionine = epoxyqueuosine(34) in tRNA + adenine + L-methionine + 2 H(+) [RHEA:32155]

Pathway: tRNA-queuosine biosynthesis (trna modification) in Caldicoprobacter faecalis.
